Organism: Musa acuminata
Source: MapMan bin assignment (PLAZA 5.0)

Factor (2):
Ma11_g05760, Ma03_g09570

Factor (1):
Ma04_g34060

Factor (3):
Ma07_g24730, Ma05_g18020, Ma07_g00310

MapMan bin: Chromatin organisation > nucleosome remodeling > other chromatin remodeling activities > SSO1653-like group
Identifier: 12.4.8.2
Parent bin: Chromatin organisation > nucleosome remodeling > other chromatin remodeling activities
Child terms with annotated genes: Chromatin organisation > nucleosome remodeling > other chromatin remodeling activities > SSO1653-like group > chromatin remodeling factor (SHPRH) (2); Chromatin organisation > nucleosome remodeling > other chromatin remodeling activities > SSO1653-like group > chromatin remodeling factor (Mot1) (1); Chromatin organisation > nucleosome remodeling > other chromatin remodeling activities > SSO1653-like group > chromatin remodeling factor (ERCC6) (3)
